Organism: Alicycliphilus denitrificans K601. Proteins placed by automatic annotation (unreviewed entries).

Sub-pathway: N-formimidoyl-L-glutamate from L-histidine
Step 1 of 3: histidine ammonia-lyase (EC 4.3.1.3). Genes: hutH (Alide2_1690, F4G4N5)
  L-histidine = trans-urocanate + NH4(+) [RHEA:21232]
Step 2 of 3: urocanate hydratase (EC 4.2.1.49). Genes: hutU (Alide2_1693, F4G4N8)
  4-imidazolone-5-propanoate = trans-urocanate + H2O [RHEA:13101]
Step 3 of 3: imidazolonepropionase (EC 3.5.2.7). Genes: hutI (Alide2_1699, F4G4P4)
  4-imidazolone-5-propanoate + H2O = N-formimidoyl-L-glutamate [RHEA:23660]

Pathway: L-histidine degradation into L-glutamate (amino-acid degradation) in Alicycliphilus denitrificans K601.
